MapMan bin: Cellular respiration > pyruvate oxidation > mitochondrial pyruvate dehydrogenase complex > component E1 heterodimer > subunit beta
Species: Glycine max
Database: MapMan bin assignment (MapMan store resource 533)
Identifier: 2.2.1.1.2
Parent bin: Cellular respiration > pyruvate oxidation > mitochondrial pyruvate dehydrogenase complex > component E1 heterodimer

Genes assigned to this bin (3):
- LOC100777306 (pyruvate dehydrogenase E1 component subunit beta-1, mitochondrial)
- LOC100805001 (pyruvate dehydrogenase E1 component subunit beta, mitochondrial-like)
- LOC100817577 (pyruvate dehydrogenase E1 component subunit beta-1-like)
